L-proline biosynthesis in Cyclobacterium amurskyense

Class: Amino-acid biosynthesis. Proteins placed by automatic annotation (unreviewed entries).

Sub-pathway: L-glutamate 5-semialdehyde from L-glutamate
Step 1 of 2: glutamate 5-kinase (EC 2.7.2.11). Genes: proB (CA2015_3141, A0A0H4PE68)
  L-glutamate + ATP = L-glutamyl 5-phosphate + ADP [RHEA:14877]
Step 2 of 2: glutamate-5-semialdehyde dehydrogenase (EC 1.2.1.41). Genes: proA (CA2015_3140, A0A0H4PI39)
  L-glutamate 5-semialdehyde + phosphate + NADP(+) = L-glutamyl 5-phosphate + NADPH + H(+) [RHEA:19541]

Sub-pathway: L-proline from L-glutamate 5-semialdehyde
Step 1 of 1: pyrroline-5-carboxylate reductase (EC 1.5.1.2). Genes: proC (CA2015_3378, A0A0H4PWL4)
  L-proline + NADP(+) = (S)-1-pyrroline-5-carboxylate + NADPH + 2 H(+) [RHEA:14109]
  L-proline + NAD(+) = (S)-1-pyrroline-5-carboxylate + NADH + 2 H(+) [RHEA:14105]

Not placed at a step:
Other members. Genes: CA2015_2592 (A0A0H4PGR0)
